A KEGG organism pathway
Organism: Falco cherrug (Saker falcon) (Eukaryotes > Animals > Birds > Falconiformes)
Genes are placed on KEGG's reference pathway by orthology. The organism may not use every step.

[Genes]
* TCIRG1 (102046363): LOW QUALITY PROTEIN: V-type proton ATPase 116 kDa subunit a [K02154]
* ATP6V0A4 (102058535): V-type proton ATPase 116 kDa subunit a isoform X2 [K02154]
* ATP6V0A1 (102053061): V-type proton ATPase 116 kDa subunit a isoform X8 [K02154]
* ATP6V0A2 (102052471): V-type proton ATPase 116 kDa subunit a [K02154]
* ATP6V0D1 (102055263): V-type proton ATPase subunit d 1 [K02146]
* ATP6V0D2 (102050653): V-type proton ATPase subunit d 2 [K02146]
* ATP6V1H (102049946): V-type proton ATPase subunit H [K02144]
* 102051943: V-type proton ATPase subunit S1 [K03662]
* ATP6V0C (102057250): V-type proton ATPase 16 kDa proteolipid subunit [K02155]
* ATP6V0B (102056375): V-type proton ATPase 21 kDa proteolipid subunit [K03661]
* DMXL1 (102049737): dmX-like protein 1 isoform X1 [K24155]
* DMXL2 (102056954): dmX-like protein 2 isoform X8 [K24155]
* WDR7 (102056601): WD repeat-containing protein 7 isoform X2 [K24738]
* NCOA7 (102054699): nuclear receptor coactivator 7 isoform X6 [K25442]
* CTSA (102045880): lysosomal protective protein [K13289; EC 3.4.16.5]
* CTSB (102059814): cathepsin B [K01363; EC 3.4.22.1]
* CTSC (102058646): dipeptidyl peptidase 1 [K01275; EC 3.4.14.1]
* CTSD (102054100): cathepsin D [K01379; EC 3.4.23.5]
* CTSE (102051110): cathepsin E [K01382; EC 3.4.23.34]
* 102049037: cathepsin E-like [K01382; EC 3.4.23.34]
* 102052223: cathepsin G-like [K01319; EC 3.4.21.20]
* CTSH (102057998): pro-cathepsin H [K01366; EC 3.4.22.16]
* CTSK (102049655): LOW QUALITY PROTEIN: cathepsin K [K01371; EC 3.4.22.38]
* CTSL (102053586): cathepsin L1 [K01365; EC 3.4.22.15]
* 102046755: cathepsin L1-like isoform X2 [K01365; EC 3.4.22.15]
* CTSO (102048194): cathepsin O [K01374; EC 3.4.22.42]
* CTSS (102055558): cathepsin S [K01368; EC 3.4.22.27]
* CTSZ (102059599): cathepsin Z [K08568; EC 3.4.18.1]
* LGMN (102057063): legumain [K01369; EC 3.4.22.34]
* TPP1 (102051334): tripeptidyl-peptidase 1 [K01279; EC 3.4.14.9]
* GLA (102046888): alpha-galactosidase A [K01189; EC 3.2.1.22]
* GLB1 (102049955): beta-galactosidase [K12309; EC 3.2.1.23]
* 102046260: lysosomal alpha-glucosidase-like isoform X2 [K12316; EC 3.2.1.20]
* GAA (102051071): lysosomal alpha-glucosidase [K12316; EC 3.2.1.20]
* 102046183: glucosylceramidase-like [K01201; EC 3.2.1.45]
* 102056935: LOW QUALITY PROTEIN: glucosylceramidase-like [K01201; EC 3.2.1.45]
* IDUA (102060219): alpha-L-iduronidase isoform X2 [K01217; EC 3.2.1.76]
* NAGA (102047533): alpha-N-acetylgalactosaminidase [K01204; EC 3.2.1.49]
* NAGLU (102050167): LOW QUALITY PROTEIN: alpha-N-acetylglucosaminidase [K01205; EC 3.2.1.50]
* GALC (102059116): galactocerebrosidase [K01202; EC 3.2.1.46]
* GUSB (102054336): beta-glucuronidase [K01195; EC 3.2.1.31]
* FUCA2 (102054911): plasma alpha-L-fucosidase [K01206; EC 3.2.1.51]
* FUCA1 (102055001): tissue alpha-L-fucosidase [K01206; EC 3.2.1.51]
* HEXA (102052707): beta-hexosaminidase subunit alpha [K12373; EC 3.2.1.52]
* HEXB (102056220): beta-hexosaminidase subunit beta isoform X1 [K12373; EC 3.2.1.52]
* MANBA (102049286): beta-mannosidase isoform X1 [K01192; EC 3.2.1.25]
* HYAL3 (102050381): hyaluronidase-3 [K01197; EC 3.2.1.35]
* HYAL1 (102048877): hyaluronidase-1 [K01197; EC 3.2.1.35]
* HYAL2 (102049052): hyaluronidase-2 [K01197; EC 3.2.1.35]
* 102052271: hyaluronidase-1-like [K01197; EC 3.2.1.35]
* HYAL4 (102052442): LOW QUALITY PROTEIN: hyaluronidase-4 [K01197; EC 3.2.1.35]
* SPAM1 (102052609): hyaluronidase PH-20 [K01197; EC 3.2.1.35]
* ARSA (102051663): arylsulfatase A [K01134; EC 3.1.6.8]
* ARSB (102049359): arylsulfatase B [K01135; EC 3.1.6.12]
* ARSG (102051222): arylsulfatase G isoform X1 [K12381; EC 3.1.6.-]
* GALNS (102047887): N-acetylgalactosamine-6-sulfatase isoform X1 [K01132; EC 3.1.6.4]
* GNS (102053194): N-acetylglucosamine-6-sulfatase isoform X1 [K01137; EC 3.1.6.14]
* IDS (102056477): iduronate 2-sulfatase isoform X1 [K01136; EC 3.1.6.13]
* SGSH (102050903): N-sulphoglucosamine sulphohydrolase [K01565; EC 3.10.1.1]
* 102048467: lysosomal acid lipase/cholesteryl ester hydrolase [K01052; EC 3.1.1.13]
* 102046293: lysosomal acid lipase/cholesteryl ester hydrolase-like [K01052; EC 3.1.1.13]
* 102050016: lipase member K-like [K01052; EC 3.1.1.13]
* PLA2G15 (102049661): group XV phospholipase A2 [K06129; EC 3.1.1.5]
* DNASE2B (102059822): deoxyribonuclease-2-beta isoform X2 [K01158; EC 3.1.22.1]
* ACP2 (102048314): lysosomal acid phosphatase isoform X2 [K14410; EC 3.1.3.2]
* ACP5 (114014716): LOW QUALITY PROTEIN: tartrate-resistant acid phosphatase type 5 [K14379; EC 3.1.3.2]
* SMPD1 (102052173): LOW QUALITY PROTEIN: sphingomyelin phosphodiesterase [K12350; EC 3.1.4.12]
* ASAH1 (102045851): acid ceramidase [K12348; EC 3.5.1.23]
* AGA (102048549): N(4)-(beta-N-acetylglucosaminyl)-L-asparaginase isoform X1 [K01444; EC 3.5.1.26]
* 102056583: prosaposin [K12382]
* 114018169: prosaposin-like [K12382]
* GM2A (102053414): ganglioside GM2 activator isoform X1 [K12383]
* PPT1 (102053964): palmitoyl-protein thioesterase 1 [K01074; EC 3.1.2.22]
* LAMP1 (102051985): lysosome-associated membrane glycoprotein 1 [K06528]
* LAMP2 (102051576): lysosome-associated membrane glycoprotein 2 [K06528]
* LAMP3 (102047738): lysosome-associated membrane glycoprotein 3 isoform X1 [K06562]
* SCARB2 (102055073): lysosome membrane protein 2 isoform X1 [K12384]
* NPC1 (102058815): NPC intracellular cholesterol transporter 1 [K12385]
* 102057736: NPC1-like intracellular cholesterol transporter 1 [K12385]
* NPC2 (102046220): NPC intracellular cholesterol transporter 2 [K13443]
* CTNS (102054916): cystinosin isoform X2 [K12386]
* SLC17A5 (102059379): sialin [K12301]
* SLC11A1 (102045759): natural resistance-associated macrophage protein 1 isoform X1 [K12347]
* SLC11A2 (102046218): natural resistance-associated macrophage protein 2 [K21398]
* LAPTM5 (102056712): lysosomal-associated transmembrane protein 5 isoform X1 [K12387]
* LAPTM4B (102053032): lysosomal-associated transmembrane protein 4B isoform X1 [K12387]
* LAPTM4A (114017712): lysosomal-associated transmembrane protein 4A [K12387]
* ABCA2 (102050982): ATP-binding cassette sub-family A member 2 [K05642]
* ABCB9 (102049048): ATP-binding cassette sub-family B member 9 [K05656]
* CD164 (102051613): sialomucin core protein 24 [K06546]
* ENTPD4 (102058083): ectonucleoside triphosphate diphosphohydrolase 4 isoform X1 [K12305; EC 3.6.1.6]
* SORT1 (102057838): sortilin isoform X1 [K12388]
* CLN5 (102047954): LOW QUALITY PROTEIN: ceroid-lipofuscinosis neuronal protein 5 [K12390]
* MFSD8 (102059298): major facilitator superfamily domain-containing protein 8 isoform X1 [K12307]
* HGSNAT (102048397): heparan-alpha-glucosaminide N-acetyltransferase [K10532; EC 2.3.1.78]
* SUMF1 (102056505): formylglycine-generating enzyme [K13444; EC 1.8.3.7]
* GNPTAB (102059391): N-acetylglucosamine-1-phosphotransferase subunits alpha/beta [K08239; EC 2.7.8.17]
* GNPTG (102059249): N-acetylglucosamine-1-phosphotransferase subunit gamma [K10087]
* NAGPA (102052824): N-acetylglucosamine-1-phosphodiester alpha-N-acetylglucosaminidase [K01125; EC 3.1.4.45]
* IGF2R (102047541): cation-independent mannose-6-phosphate receptor [K06564]
* M6PR (102055463): cation-dependent mannose-6-phosphate receptor [K10089]
* CLTA (102058862): clathrin light chain A isoform X1 [K04644]
* CLTB (102056949): clathrin light chain B [K04645]
* CLTCL1 (102049611): clathrin heavy chain 2 isoform X4 [K04646]
* CLTC (102058605): clathrin heavy chain 1 isoform X1 [K04646]
* AP1G1 (102058404): AP-1 complex subunit gamma-1 isoform X1 [K12391]
* AP1B1 (102048272): AP-1 complex subunit beta-1 isoform X1 [K12392]
* AP1M1 (102055539): AP-1 complex subunit mu-1 isoform X1 [K12393]
* AP1S2 (102046155): AP-1 complex subunit sigma-2 isoform X2 [K12394]
* AP1S3 (102052723): AP-1 complex subunit sigma-3 [K12395]
* AP3D1 (102053448): AP-3 complex subunit delta-1 [K12396]
* AP3B1 (102050059): AP-3 complex subunit beta-1 isoform X2 [K12397]
* AP3B2 (102059518): AP-3 complex subunit beta-2 isoform X1 [K12397]
* AP3M2 (102059064): AP-3 complex subunit mu-2 [K12398]
* AP3M1 (102056272): AP-3 complex subunit mu-1 [K12398]
* AP3S1 (102048867): AP-3 complex subunit sigma-1 [K12399]
* AP3S2 (102050936): AP-3 complex subunit sigma-2 [K12399]
* AP4E1 (102056100): LOW QUALITY PROTEIN: AP-4 complex subunit epsilon-1 [K12400]
* AP4B1 (102056403): AP-4 complex subunit beta-1 [K12401]
* AP4S1 (102049027): AP-4 complex subunit sigma-1 [K12403]
* GGA3 (102056694): ADP-ribosylation factor-binding protein GGA3 isoform X1 [K12404]
* GGA1 (102060218): ADP-ribosylation factor-binding protein GGA1 [K12404]
* GGA2 (102045987): ADP-ribosylation factor-binding protein GGA2 [K12404]
* MCOLN1 (102046017): mucolipin-1 isoform X1 [K04992]
* LITAF (102054931): lipopolysaccharide-induced tumor necrosis factor-alpha factor [K19363]

Name of this pathway: Lysosome - Falco cherrug (Saker falcon)
KEGG pathway fch04142
Class: Cellular Processes > Transport and catabolism
